Organism: Brassica napus
Source: PlantRegMap
Method: promoter motif matches that lie in conserved elements or pass the FunTFBS conservation filter

Targets with a functional binding site (FunTFBS) (81):
BnaA01g03810D, BnaA01g11400D, BnaA01g12140D, BnaA01g14030D, BnaA01g17670D, BnaA01g23170D, BnaA01g37180D, BNAA02G23580D, BnaA02g26600D, BnaA02g33210D, BnaA03g02390D, BnaA03g15490D, BnaA03g20340D, BnaA03g40760D, BnaA03g45300D, BnaA03g54540D, BnaA04g19610D, BnaA04g19620D, BnaA05g03490D, BnaA05g17540D, BnaA05g17550D, BnaA05g21560D, BnaA05g33370D, BnaA06g03490D, BnaA06g24910D,
BnaA09g11460D, BnaA09g12660D, BnaA09g23240D, BnaA09g42180D, BnaA09g43030D, BnaA10g08690D, BNAA10G23470D, BnaAnng04570D, BnaAnng04580D, BnaAnng21500D, BnaAnng27000D, BnaC01g05170D, BnaC01g06280D, BnaC01g12860D, BnaC01g13830D, BnaC01g22020D, BnaC01g27510D, BnaC01g34130D, BnaC01g34480D, BnaC01g37490D, BnaC01g37720D, BnaC02g15000D, BnaC02g18290D, BnaC02g27570D, BnaC02g34840D,
BnaC02g39200D, BnaC03g16460D, BnaC03g18700D, BnaC03g21710D, BnaC03g23010D, BnaC03g23020D, BnaC03g24360D, BnaC03g35550D, BnaC03g44050D, BnaC03g56630D, BnaC03g71240D, BnaC03g71250D, BnaC03g74290D, BnaC04g21670D, BnaC04g30750D, BnaC04g43990D, BnaC04g44000D, BnaC05g27620D, BnaC05g39600D, BnaC06g03090D, BnaC06g11040D, BnaC07g37280D, BnaC08g09590D, BnaC08g20320D, BNAC08G34610D,
BnaC08g45780D, BnaC09g42470D, BnaCnng17500D, BnaCnng33230D, BnaCnng46390D, BnaUnng01510D

Regulon: BnaA09g47030D targets
